Organism: Pacificitalea manganoxidans DY25, genome GCF_002504165.1 (Alphaproteobacteria); 9 of 11 orthologous groups of one pathway present.

- Gdh, Glucose 1-dehydrogenase (COG1063; EC 1.1.1.47): CBW24_RS05825 (WP_198405237.1, 334 aa), CBW24_RS07770 (WP_097373210.1, 350 aa), CBW24_RS10445 (WP_088661686.1, 387 aa), CBW24_RS17020 (WP_097374492.1, 351 aa), CBW24_RS17705 (WP_097374612.1, 334 aa)
  (1) D-glucose + NADP(+) = D-glucono-1,5-lactone + NADPH + H(+). (2) D-glucose + NAD(+) = D-glucono-1,5-lactone + NADH + H(+)
- Gld, Glucose 1-dehydrogenase (COG2303; EC 1.1.5.9): CBW24_RS17065 (WP_097374496.1, 541 aa)
  a quinone + D-glucose = D-glucono-1,5-lactone + a quinol
- GntK, Gluconate kinase (COG3265; EC 2.7.1.12): CBW24_RS09350 (WP_198405164.1, 178 aa)
  D-gluconate + ATP = 6-phospho-D-gluconate + ADP + H(+)
- GntF, Gluconate kinase (COG1070; EC 2.7.1.12): CBW24_RS00890 (WP_097372367.1, 485 aa)
  D-gluconate + ATP = 6-phospho-D-gluconate + ADP + H(+)
- Gad, Gluconate dehydratase (COG4948; EC 4.2.1.39): CBW24_RS03370 (WP_097372677.1, 387 aa), CBW24_RS04645 (WP_097372823.1, 322 aa), CBW24_RS05680 (WP_198405235.1, 384 aa), CBW24_RS05905 (WP_097372977.1, 377 aa)
  D-gluconate = 2-dehydro-3-deoxy-D-gluconate + H2O
- CutA, Glyceraldehyde dehydrogenase large chain (COG1529; EC 1.2.99.8): CBW24_RS02205 (WP_097372532.1, 731 aa), CBW24_RS05245 (WP_097372898.1, 770 aa), CBW24_RS08475 (WP_198405152.1, 746 aa), CBW24_RS09705 (WP_097373462.1, 909 aa), CBW24_RS14220 (WP_097373949.1, 1005 aa), CBW24_RS14565 (WP_097373991.1, 788 aa), CBW24_RS17310 (WP_097374530.1, 793 aa), CBW24_RS18735 (WP_097373543.1, 338 aa), CBW24_RS18740 (WP_088661688.1, 626 aa)
  D-glyceraldehyde + A + H2O = (R)-glycerate + AH2 + H(+)
- CutB, Glyceraldehyde dehydrogenase medium chain (COG1319; EC 1.2.99.8): CBW24_RS02200 (WP_097372531.1, 332 aa), CBW24_RS08480 (WP_157773158.1, 263 aa), CBW24_RS09700 (WP_097373461.1, 278 aa), CBW24_RS10440 (WP_088661687.1, 303 aa), CBW24_RS14215 (WP_097373948.1, 279 aa), CBW24_RS14560 (WP_097373990.1, 262 aa), CBW24_RS17315 (WP_097374531.1, 272 aa)
  D-glyceraldehyde + A + H2O = (R)-glycerate + AH2 + H(+)
- CutC, Glyceraldehyde dehydrogenase small chain (COG2080; EC 1.2.99.8): CBW24_RS02195 (WP_097372530.1, 171 aa), CBW24_RS08470 (WP_097373313.1, 150 aa), CBW24_RS09705 (WP_097373462.1, 909 aa), CBW24_RS14210 (WP_097373947.1, 170 aa), CBW24_RS14570 (WP_088662748.1, 161 aa), CBW24_RS17320 (WP_097374532.1, 395 aa), CBW24_RS18740 (WP_088661688.1, 626 aa)
  D-glyceraldehyde + A + H2O = (R)-glycerate + AH2 + H(+)
- GckA, Glycerate 2-kinase (COG2379; EC 2.7.1.165): CBW24_RS06765 (WP_097373079.1, 427 aa)
  (R)-glycerate + ATP = (2R)-2-phosphoglycerate + ADP + H(+)
Not found in this genome: Gnl (COG3386), GarK (COG1929)

Pathway or system: Non-phosphorylated Entner-Doudoroff pathway.
